L-serine biosynthesis in Lucilia cuprina

Class: Amino-acid biosynthesis. Proteins placed by automatic annotation (unreviewed entries).

Sub-pathway: L-serine from 3-phospho-D-glycerate
Step 2 of 3: phosphoserine transaminase (EC 2.6.1.52). Genes: FF38_11724 (A0A0L0CEB1)
  O-phospho-L-serine + 2-oxoglutarate = 3-phosphooxypyruvate + L-glutamate [RHEA:14329]
  4-(phosphooxy)-L-threonine + 2-oxoglutarate = (R)-3-hydroxy-2-oxo-4-phosphooxybutanoate + L-glutamate [RHEA:16573]

Not placed at a step:
Other members. Genes: FF38_02687 (A0A0L0CDB3)
